# Kalax.0143s0053 targets (part 3 of 4)

Organism: Kalanchoe marnieriana
Source: PlantRegMap
Method: promoter scan with the factor's binding motif, no further support

Genes with the motif in their promoter, continued:
Kalax.0200s0027, Kalax.0248s0017, Kalax.0110s0008, Kalax.1133s0001, Kalax.0138s0017, Kalax.0008s0108, Kalax.0037s0056, Kalax.0593s0019, Kalax.0044s0151, Kalax.0778s0012, Kalax.0010s0122, Kalax.1093s0007, Kalax.0675s0014, Kalax.0262s0010, Kalax.0021s0076, Kalax.1434s0003, Kalax.0033s0108, Kalax.0633s0016, Kalax.0964s0014, Kalax.0067s0043, Kalax.0017s0191, Kalax.0217s0073, Kalax.0291s0043, Kalax.0135s0051, Kalax.0296s0046,
Kalax.0995s0010, Kalax.0005s0198, Kalax.0487s0037, Kalax.0012s0264, Kalax.1541s0002, Kalax.0833s0007, Kalax.0572s0024, Kalax.0002s0039, Kalax.0435s0037, Kalax.0062s0045, Kalax.0146s0088, Kalax.0591s0026, Kalax.0010s0261, Kalax.0478s0009, Kalax.0329s0035, Kalax.0064s0063, Kalax.0493s0041, Kalax.0275s0019, Kalax.0310s0068, Kalax.0003s0130, Kalax.0046s0038, Kalax.0099s0065, Kalax.0163s0033, Kalax.0636s0009, Kalax.0006s0056,
Kalax.0250s0003, Kalax.0816s0003, Kalax.0781s0008, Kalax.0005s0279, Kalax.0089s0018, Kalax.0375s0023, Kalax.0147s0042, Kalax.0279s0058, Kalax.0082s0094, Kalax.0094s0017, Kalax.1145s0001, Kalax.0856s0016, Kalax.1128s0002, Kalax.0036s0047, Kalax.0110s0089, Kalax.0361s0013, Kalax.0445s0010, Kalax.0058s0031, Kalax.0049s0082, Kalax.0044s0101, Kalax.0254s0010, Kalax.0114s0112, Kalax.0034s0158, Kalax.0382s0021, Kalax.0014s0076,
Kalax.0008s0193, Kalax.0079s0021, Kalax.0360s0037, Kalax.0093s0045, Kalax.1262s0007, Kalax.0529s0006, Kalax.0022s0179, Kalax.0099s0082, Kalax.0443s0020, Kalax.0048s0053, Kalax.0223s0017, Kalax.0079s0017, Kalax.0097s0035, Kalax.1127s0009, Kalax.0242s0016, Kalax.0133s0056, Kalax.0216s0023, Kalax.0278s0010, Kalax.1403s0004, Kalax.0006s0229, Kalax.0492s0018, Kalax.0403s0028, Kalax.0308s0035, Kalax.0111s0044, Kalax.0947s0005,
Kalax.0186s0026, Kalax.0333s0031, Kalax.0596s0014, Kalax.0473s0037, Kalax.1083s0008, Kalax.0342s0008, Kalax.0132s0087, Kalax.0012s0066, Kalax.0131s0005, Kalax.0737s0003, Kalax.0487s0031, Kalax.0750s0007, Kalax.0223s0009, Kalax.1034s0008, Kalax.0654s0006, Kalax.0053s0073, Kalax.1031s0011, Kalax.0029s0130, Kalax.0402s0027, Kalax.0006s0109, Kalax.0471s0014, Kalax.0909s0009, Kalax.0098s0035, Kalax.0034s0060, Kalax.0030s0126,
Kalax.0180s0055, Kalax.0128s0048, Kalax.0531s0007, Kalax.0413s0008, Kalax.0222s0046, Kalax.0297s0032, Kalax.0327s0031, Kalax.0135s0039, Kalax.0291s0024, Kalax.0285s0023, Kalax.0758s0007, Kalax.0704s0005, Kalax.0233s0033, Kalax.0134s0059, Kalax.1430s0004, Kalax.0104s0036, Kalax.0505s0013, Kalax.0019s0064, Kalax.0117s0048, Kalax.0367s0014, Kalax.0173s0011, Kalax.0508s0013, Kalax.0419s0015, Kalax.1064s0005, Kalax.0006s0100,
Kalax.0032s0160, Kalax.0201s0040, Kalax.0233s0035, Kalax.0618s0010, Kalax.0703s0008, Kalax.1042s0009, Kalax.0009s0269, Kalax.0003s0018, Kalax.0362s0041, Kalax.0854s0019, Kalax.0077s0083, Kalax.0857s0004, Kalax.1350s0002, Kalax.0632s0007, Kalax.0493s0031, Kalax.0173s0039, Kalax.0751s0012, Kalax.0351s0043, Kalax.0225s0006, Kalax.0023s0070, Kalax.0037s0022, Kalax.0117s0068, Kalax.0024s0054, Kalax.0241s0046, Kalax.0522s0007,
Kalax.0043s0003, Kalax.0183s0058, Kalax.0034s0136, Kalax.0015s0050, Kalax.0518s0010, Kalax.0203s0038, Kalax.0246s0016, Kalax.0057s0087, Kalax.0532s0027, Kalax.0203s0007, Kalax.0576s0003, Kalax.0450s0022, Kalax.0027s0127, Kalax.0656s0006, Kalax.0987s0001, Kalax.0137s0059, Kalax.0073s0074, Kalax.0327s0040, Kalax.0756s0008, Kalax.0329s0014, Kalax.0024s0024, Kalax.1489s0006, Kalax.0216s0041, Kalax.0042s0106, Kalax.0703s0017,
Kalax.0437s0003, Kalax.0051s0017, Kalax.0070s0047, Kalax.0133s0044, Kalax.0019s0006, Kalax.0022s0160, Kalax.1289s0005, Kalax.0071s0070, Kalax.0711s0003, Kalax.0022s0051, Kalax.0794s0013, Kalax.0183s0063, Kalax.0297s0012, Kalax.0027s0129, Kalax.0755s0010, Kalax.0053s0069, Kalax.0025s0131, Kalax.0142s0025, Kalax.0354s0019, Kalax.0265s0049, Kalax.0040s0003, Kalax.0322s0022, Kalax.0129s0005, Kalax.0333s0021, Kalax.0211s0013,
Kalax.0218s0044, Kalax.0061s0006, Kalax.0530s0015, Kalax.0709s0007, Kalax.0160s0001, Kalax.0483s0014, Kalax.0597s0004, Kalax.0027s0055, Kalax.0097s0033, Kalax.0018s0142, Kalax.0473s0015, Kalax.0596s0033, Kalax.0397s0028, Kalax.0099s0010, Kalax.1099s0005, Kalax.0310s0009, Kalax.0253s0060, Kalax.0017s0129, Kalax.0674s0004, Kalax.0319s0019, Kalax.0270s0031, Kalax.0071s0019, Kalax.1529s0003, Kalax.1632s0002, Kalax.0357s0007,
Kalax.0126s0032, Kalax.0726s0016, Kalax.1134s0007, Kalax.1270s0009, Kalax.0901s0008, Kalax.0068s0013, Kalax.1519s0002, Kalax.0016s0102, Kalax.0352s0013, Kalax.0580s0011, Kalax.0129s0006, Kalax.1098s0001, Kalax.0817s0010, Kalax.0381s0001, Kalax.0039s0031, Kalax.0141s0072, Kalax.0050s0099, Kalax.0864s0007, Kalax.0063s0071, Kalax.0018s0029, Kalax.0145s0018, Kalax.0247s0048, Kalax.0048s0091, Kalax.0024s0164, Kalax.0568s0020,
Kalax.0056s0083, Kalax.0296s0006, Kalax.0040s0121, Kalax.0238s0073, Kalax.0887s0006, Kalax.0022s0209, Kalax.0658s0020, Kalax.0506s0007, Kalax.0956s0008, Kalax.1028s0006, Kalax.0217s0062, Kalax.0037s0099, Kalax.0017s0114, Kalax.0300s0007, Kalax.0041s0088, Kalax.0233s0036, Kalax.0026s0061, Kalax.0063s0009, Kalax.0162s0043, Kalax.0045s0055, Kalax.0218s0059, Kalax.0293s0007, Kalax.0224s0004, Kalax.0163s0030, Kalax.1405s0003,
Kalax.0036s0032, Kalax.0004s0225, Kalax.0149s0057, Kalax.0112s0093, Kalax.0327s0045, Kalax.0238s0068, Kalax.0427s0022, Kalax.0158s0054, Kalax.0820s0009, Kalax.0068s0050, Kalax.0372s0010, Kalax.1309s0003, Kalax.0234s0059, Kalax.0572s0021, Kalax.0022s0048, Kalax.0067s0073, Kalax.0379s0005, Kalax.0958s0009, Kalax.0029s0149, Kalax.0038s0139, Kalax.0003s0243, Kalax.0097s0023, Kalax.0451s0053, Kalax.0262s0055, Kalax.0162s0081,
Kalax.0053s0087, Kalax.0239s0029, Kalax.0005s0104, Kalax.0064s0002, Kalax.0004s0176, Kalax.0126s0044, Kalax.0668s0005, Kalax.0001s0086, Kalax.0434s0037, Kalax.1559s0004, Kalax.0328s0008, Kalax.0016s0123, Kalax.0027s0099, Kalax.0115s0013, Kalax.0145s0043, Kalax.1096s0007, Kalax.1180s0008, Kalax.0065s0116, Kalax.0544s0008, Kalax.0073s0044, Kalax.0006s0091, Kalax.0822s0015, Kalax.0017s0169, Kalax.1425s0002, Kalax.0043s0049,
Kalax.1111s0003, Kalax.0060s0066, Kalax.0004s0150, Kalax.0142s0018, Kalax.0310s0042, Kalax.0269s0043, Kalax.0065s0029, Kalax.0905s0006, Kalax.0682s0018, Kalax.0352s0057, Kalax.0275s0005, Kalax.1216s0006, Kalax.0542s0014, Kalax.0055s0034, Kalax.0033s0075, Kalax.0421s0046, Kalax.0085s0024, Kalax.0546s0017, Kalax.0091s0090, Kalax.0229s0052, Kalax.0029s0045, Kalax.0677s0020, Kalax.0373s0033, Kalax.0007s0135, Kalax.0419s0009,
Kalax.0402s0024, Kalax.1110s0003, Kalax.0392s0001, Kalax.0111s0058, Kalax.1299s0003, Kalax.0076s0006, Kalax.0677s0012, Kalax.0436s0009, Kalax.0014s0179, Kalax.0030s0107, Kalax.0279s0016, Kalax.0439s0006, Kalax.0314s0009, Kalax.0032s0033, Kalax.0557s0022, Kalax.0152s0019, Kalax.0135s0081, Kalax.0529s0011, Kalax.0112s0033, Kalax.0874s0012, Kalax.0249s0007, Kalax.0277s0014, Kalax.0069s0097, Kalax.0313s0029, Kalax.0137s0018,
Kalax.0022s0031, Kalax.0134s0043, Kalax.0250s0043, Kalax.0827s0014, Kalax.0216s0034, Kalax.1118s0007, Kalax.0463s0011, Kalax.0136s0003, Kalax.0807s0018, Kalax.0565s0001, Kalax.0150s0074, Kalax.0229s0011, Kalax.0234s0052, Kalax.0589s0018, Kalax.0277s0062, Kalax.0040s0111, Kalax.0409s0037, Kalax.0682s0011, Kalax.0727s0006, Kalax.0143s0051, Kalax.0106s0026, Kalax.1686s0004, Kalax.0917s0002, Kalax.0502s0025, Kalax.0510s0015,
Kalax.0121s0062, Kalax.0564s0001, Kalax.0199s0025, Kalax.0867s0005, Kalax.0549s0023, Kalax.0035s0137, Kalax.0136s0069, Kalax.0087s0027, Kalax.0053s0093, Kalax.0022s0039, Kalax.0140s0027, Kalax.0273s0054, Kalax.0552s0013, Kalax.0114s0076, Kalax.0006s0160, Kalax.0017s0039, Kalax.0004s0075, Kalax.0169s0017, Kalax.0005s0231, Kalax.0092s0002, Kalax.0196s0026, Kalax.1124s0008, Kalax.0583s0012, Kalax.0070s0031, Kalax.0011s0171,
Kalax.0205s0024, Kalax.1832s0003, Kalax.0560s0012, Kalax.0019s0080, Kalax.0122s0017, Kalax.0971s0002, Kalax.0178s0075, Kalax.0310s0003, Kalax.0029s0071, Kalax.0005s0203, Kalax.0195s0011, Kalax.0033s0151, Kalax.0169s0026, Kalax.0771s0012, Kalax.0641s0013, Kalax.0006s0058, Kalax.0523s0014, Kalax.0107s0036, Kalax.0011s0030, Kalax.0521s0003, Kalax.0009s0060, Kalax.0753s0007, Kalax.0382s0004, Kalax.0752s0002, Kalax.0085s0030,
Kalax.0056s0039, Kalax.0855s0008, Kalax.0621s0010, Kalax.0723s0008, Kalax.0032s0035, Kalax.0792s0004, Kalax.0798s0010, Kalax.0277s0064, Kalax.0233s0040, Kalax.0158s0026, Kalax.0033s0123, Kalax.0324s0002, Kalax.0057s0017, Kalax.0152s0041, Kalax.0880s0011, Kalax.0010s0143, Kalax.0637s0018, Kalax.0028s0157, Kalax.0384s0012, Kalax.0423s0004, Kalax.0149s0066, Kalax.0179s0012, Kalax.0237s0002, Kalax.0231s0002, Kalax.0558s0009,
Kalax.1103s0010, Kalax.0447s0021, Kalax.0896s0001, Kalax.0006s0156, Kalax.0211s0037, Kalax.0460s0021, Kalax.0177s0018, Kalax.1284s0004, Kalax.0005s0285, Kalax.0771s0011, Kalax.1076s0001, Kalax.0364s0025, Kalax.0023s0099, Kalax.0274s0016, Kalax.0764s0008, Kalax.0023s0050, Kalax.0034s0046, Kalax.0887s0003, Kalax.0196s0074, Kalax.0158s0034, Kalax.0543s0010, Kalax.0833s0001, Kalax.0019s0167, Kalax.0003s0132, Kalax.0238s0071,
Kalax.0030s0148, Kalax.0009s0155, Kalax.1300s0007, Kalax.0218s0013, Kalax.0287s0013, Kalax.0061s0151, Kalax.1046s0014, Kalax.0646s0026, Kalax.0164s0064, Kalax.0164s0082, Kalax.0277s0063, Kalax.0114s0105, Kalax.0209s0047, Kalax.0145s0056, Kalax.0889s0015, Kalax.0248s0067, Kalax.0694s0005, Kalax.0509s0009, Kalax.0016s0221, Kalax.1733s0001, Kalax.0216s0050, Kalax.0045s0039, Kalax.1688s0002, Kalax.0297s0051, Kalax.0164s0008,
Kalax.1024s0007, Kalax.1399s0007, Kalax.0038s0083, Kalax.0614s0008, Kalax.0240s0036, Kalax.0005s0182, Kalax.0296s0017, Kalax.0813s0010, Kalax.0412s0002, Kalax.0263s0014, Kalax.0348s0029, Kalax.1466s0003, Kalax.0092s0033, Kalax.0892s0013, Kalax.0300s0039, Kalax.0055s0090, Kalax.0437s0042, Kalax.0001s0030, Kalax.0049s0088, Kalax.0177s0079, Kalax.1404s0001, Kalax.0345s0009, Kalax.0051s0083, Kalax.0074s0053, Kalax.0009s0079,
Kalax.0103s0042, Kalax.0136s0010, Kalax.0183s0012, Kalax.0646s0003, Kalax.0380s0026, Kalax.0043s0024, Kalax.0228s0014, Kalax.0409s0036, Kalax.0012s0110, Kalax.0670s0006, Kalax.0454s0002, Kalax.0016s0249, Kalax.0273s0049, Kalax.0001s0033, Kalax.0311s0036, Kalax.0179s0048, Kalax.0384s0035, Kalax.0010s0151, Kalax.0810s0026, Kalax.0745s0002, Kalax.0060s0073, Kalax.0448s0038, Kalax.0027s0154, Kalax.0123s0036, Kalax.0047s0085,
Kalax.0012s0079, Kalax.0329s0015, Kalax.0014s0175, Kalax.0280s0042, Kalax.0127s0053, Kalax.0319s0029, Kalax.0341s0016, Kalax.0368s0019, Kalax.0311s0011, Kalax.0360s0017, Kalax.0132s0039, Kalax.0112s0081, Kalax.0265s0005, Kalax.1272s0003, Kalax.0066s0082, Kalax.0307s0037, Kalax.0047s0069, Kalax.0100s0010, Kalax.0203s0009, Kalax.0540s0010, Kalax.0085s0075, Kalax.0011s0199, Kalax.0505s0005, Kalax.0018s0192, Kalax.0511s0013,
Kalax.0400s0009, Kalax.0847s0021, Kalax.0037s0122, Kalax.0136s0084, Kalax.0658s0012, Kalax.0297s0049, Kalax.0077s0070, Kalax.1960s0001, Kalax.0868s0006, Kalax.0030s0149, Kalax.0066s0072, Kalax.0365s0030, Kalax.0060s0011, Kalax.0089s0071, Kalax.0476s0051, Kalax.0005s0282, Kalax.0328s0020, Kalax.0390s0024, Kalax.0895s0003, Kalax.0053s0097, Kalax.0092s0055, Kalax.0024s0022, Kalax.0102s0095, Kalax.0220s0049, Kalax.0254s0034,
Kalax.0008s0151, Kalax.0007s0159, Kalax.0177s0005, Kalax.0020s0213, Kalax.0310s0016, Kalax.0046s0023, Kalax.1055s0008, Kalax.0203s0005, Kalax.0077s0084, Kalax.0043s0047, Kalax.0029s0075, Kalax.0760s0015, Kalax.0431s0017, Kalax.0846s0002, Kalax.0388s0017, Kalax.0229s0073, Kalax.0141s0073, Kalax.0203s0052, Kalax.0234s0015, Kalax.0247s0028, Kalax.0230s0036, Kalax.0152s0027, Kalax.0623s0010, Kalax.0137s0070, Kalax.0064s0019,
Kalax.0159s0032, Kalax.0005s0005, Kalax.1006s0006, Kalax.0038s0158, Kalax.0065s0056, Kalax.0163s0012, Kalax.1551s0004, Kalax.0136s0123, Kalax.1518s0002, Kalax.0377s0014, Kalax.1811s0002, Kalax.1161s0011, Kalax.0437s0041, Kalax.0051s0046, Kalax.0039s0168, Kalax.0204s0056, Kalax.0373s0032, Kalax.0317s0031, Kalax.0140s0025, Kalax.0544s0044, Kalax.0513s0018, Kalax.0502s0007, Kalax.0739s0003, Kalax.0485s0006, Kalax.0029s0016,
Kalax.0014s0141, Kalax.0136s0045, Kalax.0308s0006, Kalax.0710s0022, Kalax.1163s0002, Kalax.0287s0034, Kalax.1006s0012, Kalax.0528s0012, Kalax.0383s0016, Kalax.0511s0010, Kalax.0034s0150, Kalax.0033s0115, Kalax.0132s0091, Kalax.0063s0019, Kalax.0579s0024, Kalax.1584s0001, Kalax.0202s0050, Kalax.0005s0036, Kalax.0396s0024, Kalax.0085s0106, Kalax.0217s0075, Kalax.0606s0007, Kalax.0345s0049, Kalax.0133s0045, Kalax.0017s0158,
Kalax.0384s0002, Kalax.1258s0008, Kalax.0314s0015, Kalax.0239s0012, Kalax.0048s0035, Kalax.0003s0041, Kalax.0003s0111, Kalax.0253s0051, Kalax.0481s0004, Kalax.0067s0102, Kalax.0007s0209, Kalax.0162s0104, Kalax.0602s0004, Kalax.0278s0033, Kalax.0201s0005, Kalax.0416s0010, Kalax.0138s0028, Kalax.0369s0035, Kalax.0263s0008, Kalax.0031s0090, Kalax.0856s0001, Kalax.0050s0046, Kalax.1549s0001, Kalax.0132s0001, Kalax.0672s0022,
Kalax.0252s0028, Kalax.0502s0018, Kalax.0002s0108, Kalax.0091s0108, Kalax.0451s0021, Kalax.0024s0026, Kalax.0373s0013, Kalax.0225s0040, Kalax.0258s0035, Kalax.0117s0052, Kalax.0061s0140, Kalax.1234s0002, Kalax.0568s0012, Kalax.1110s0007, Kalax.0952s0001, Kalax.0179s0041, Kalax.0229s0041, Kalax.1176s0003, Kalax.0072s0098, Kalax.0773s0013, Kalax.0777s0005, Kalax.0135s0036, Kalax.1054s0001, Kalax.0550s0002, Kalax.1382s0003,
Kalax.0140s0046, Kalax.0328s0027, Kalax.0138s0037, Kalax.0793s0002, Kalax.0393s0036, Kalax.0263s0056, Kalax.0177s0023, Kalax.0544s0029, Kalax.0007s0038, Kalax.0139s0058, Kalax.0741s0014, Kalax.0060s0146, Kalax.0022s0184, Kalax.0768s0004, Kalax.0907s0017, Kalax.0041s0127, Kalax.0491s0028, Kalax.0294s0013, Kalax.0122s0063, Kalax.0875s0010, Kalax.0117s0073, Kalax.0158s0042, Kalax.0306s0032, Kalax.0119s0023, Kalax.0329s0008,
Kalax.0226s0011, Kalax.0106s0036, Kalax.1281s0004, Kalax.0081s0012, Kalax.0653s0022, Kalax.1081s0019, Kalax.0058s0093, Kalax.0434s0020, Kalax.0122s0016, Kalax.0051s0061, Kalax.0364s0022, Kalax.0477s0015, Kalax.0710s0001, Kalax.0669s0026, Kalax.0317s0018, Kalax.0075s0052, Kalax.1251s0004, Kalax.0091s0064, Kalax.0384s0004, Kalax.0044s0111, Kalax.0117s0004, Kalax.0004s0310, Kalax.0653s0028, Kalax.1012s0004, Kalax.0067s0107,
Kalax.0127s0033, Kalax.0177s0033, Kalax.0467s0009, Kalax.0104s0049, Kalax.0226s0013, Kalax.0410s0025, Kalax.0492s0025, Kalax.0385s0019, Kalax.0809s0013, Kalax.0306s0012, Kalax.0969s0001, Kalax.0336s0050, Kalax.0140s0038, Kalax.0241s0062, Kalax.1044s0004, Kalax.0222s0025, Kalax.0036s0005, Kalax.1437s0002, Kalax.0159s0034, Kalax.0232s0024, Kalax.0558s0014, Kalax.0782s0016, Kalax.1681s0003, Kalax.0154s0049, Kalax.0392s0003,
Kalax.0026s0152, Kalax.0018s0183, Kalax.0931s0005, Kalax.0320s0037, Kalax.0077s0075, Kalax.0026s0118, Kalax.0191s0006, Kalax.0066s0015, Kalax.0159s0041, Kalax.0073s0084, Kalax.0009s0192, Kalax.0135s0018, Kalax.0162s0101, Kalax.0451s0063, Kalax.0069s0033, Kalax.0938s0006, Kalax.0060s0060, Kalax.0739s0016, Kalax.0036s0071, Kalax.0045s0069, Kalax.0873s0023, Kalax.0990s0004, Kalax.1095s0005, Kalax.0375s0032, Kalax.0132s0049,
Kalax.0204s0043, Kalax.0474s0025, Kalax.0162s0011, Kalax.0182s0034, Kalax.0076s0009, Kalax.1083s0010, Kalax.0555s0030, Kalax.0085s0089, Kalax.0052s0023, Kalax.0721s0003, Kalax.0239s0048, Kalax.0078s0019, Kalax.0033s0059, Kalax.0219s0016, Kalax.0354s0014, Kalax.0418s0005, Kalax.1002s0008, Kalax.0007s0146, Kalax.0158s0037, Kalax.0057s0142, Kalax.0006s0259, Kalax.0036s0141, Kalax.0054s0009, Kalax.0049s0136, Kalax.0034s0114,
Kalax.0758s0002, Kalax.0573s0001, Kalax.0025s0045, Kalax.0081s0091, Kalax.0072s0008, Kalax.0140s0020, Kalax.0088s0015, Kalax.0050s0068, Kalax.0510s0014, Kalax.0297s0016, Kalax.1449s0003, Kalax.0045s0063, Kalax.0206s0060, Kalax.0385s0022, Kalax.0010s0172, Kalax.0688s0007, Kalax.0660s0006, Kalax.0097s0082, Kalax.1584s0002, Kalax.0277s0017, Kalax.0123s0049, Kalax.0258s0022, Kalax.0098s0029, Kalax.0182s0008, Kalax.0170s0057,
Kalax.1200s0004, Kalax.0412s0021, Kalax.1337s0003, Kalax.0579s0025, Kalax.0037s0069, Kalax.0441s0022, Kalax.0145s0003, Kalax.0441s0010, Kalax.0038s0008, Kalax.0616s0024, Kalax.0675s0001, Kalax.0773s0031, Kalax.0131s0014, Kalax.1148s0008, Kalax.0582s0014, Kalax.0395s0019, Kalax.0130s0025, Kalax.0420s0033, Kalax.0161s0044, Kalax.0363s0026, Kalax.0248s0019, Kalax.0012s0085, Kalax.0089s0078, Kalax.0581s0004, Kalax.0706s0018,
Kalax.0312s0006, Kalax.0418s0008, Kalax.0670s0028, Kalax.0871s0005, Kalax.0481s0018, Kalax.0004s0213, Kalax.0267s0065, Kalax.0013s0179, Kalax.0192s0054, Kalax.0521s0008, Kalax.0306s0017, Kalax.0385s0015, Kalax.0031s0062, Kalax.0377s0028, Kalax.0136s0096, Kalax.0977s0011, Kalax.0092s0097, Kalax.0530s0002, Kalax.0591s0011, Kalax.0155s0009, Kalax.1008s0013, Kalax.1275s0007, Kalax.0209s0055, Kalax.0168s0034, Kalax.0159s0037,
Kalax.0030s0100, Kalax.0091s0111, Kalax.0211s0017, Kalax.0358s0029, Kalax.0030s0059, Kalax.0003s0195, Kalax.0797s0006, Kalax.0661s0015, Kalax.0192s0003, Kalax.1147s0012, Kalax.0703s0014, Kalax.0044s0098, Kalax.0196s0046, Kalax.0403s0029, Kalax.0210s0069, Kalax.0370s0014, Kalax.0186s0061, Kalax.0294s0009, Kalax.0462s0028, Kalax.0130s0007, Kalax.0118s0062, Kalax.0337s0024, Kalax.0344s0009, Kalax.0129s0029, Kalax.0614s0013,
Kalax.1035s0006, Kalax.0608s0033, Kalax.1176s0006, Kalax.0792s0008, Kalax.0038s0183, Kalax.0190s0059, Kalax.0085s0035, Kalax.0164s0027, Kalax.1234s0005, Kalax.0049s0029, Kalax.0158s0056, Kalax.0045s0006, Kalax.0036s0096, Kalax.0358s0025, Kalax.0298s0040, Kalax.0336s0022, Kalax.0558s0006, Kalax.0432s0025, Kalax.0842s0012, Kalax.0017s0026, Kalax.0006s0050, Kalax.1178s0006, Kalax.0048s0084, Kalax.1037s0002, Kalax.0054s0030,
Kalax.0588s0019, Kalax.0088s0020, Kalax.0065s0039, Kalax.0332s0031, Kalax.0836s0002, Kalax.0449s0024, Kalax.0776s0009, Kalax.0500s0005, Kalax.0200s0006, Kalax.0442s0003, Kalax.0103s0028, Kalax.0467s0028, Kalax.0049s0026, Kalax.0953s0001, Kalax.0584s0014, Kalax.0156s0039, Kalax.0544s0024, Kalax.1042s0006, Kalax.0373s0009, Kalax.0550s0025, Kalax.0239s0030, Kalax.0579s0013, Kalax.0068s0048, Kalax.0065s0069, Kalax.0117s0084,
Kalax.0513s0001, Kalax.0874s0006, Kalax.0003s0238, Kalax.0093s0077, Kalax.0203s0036, Kalax.0112s0066, Kalax.0310s0064, Kalax.0103s0093, Kalax.1179s0005, Kalax.0227s0042, Kalax.0018s0073, Kalax.0493s0008, Kalax.0225s0036, Kalax.0042s0107, Kalax.0782s0013, Kalax.0130s0074, Kalax.0015s0122, Kalax.0152s0091, Kalax.0145s0016, Kalax.0106s0071, Kalax.1001s0015, Kalax.0907s0011, Kalax.0413s0034, Kalax.0056s0059, Kalax.0775s0015,
Kalax.0024s0098, Kalax.0636s0019, Kalax.1033s0003, Kalax.0023s0093, Kalax.0311s0047, Kalax.0335s0012, Kalax.0531s0017, Kalax.0001s0278, Kalax.0426s0006, Kalax.0038s0140, Kalax.0039s0034, Kalax.0313s0018, Kalax.0013s0204, Kalax.0014s0143, Kalax.1443s0005, Kalax.0432s0020, Kalax.0210s0013, Kalax.0726s0025, Kalax.0121s0043, Kalax.0016s0021, Kalax.0011s0117, Kalax.0100s0003, Kalax.0458s0026, Kalax.0835s0004, Kalax.0636s0014,
Kalax.0278s0027, Kalax.0006s0260, Kalax.0871s0004, Kalax.0476s0002, Kalax.0322s0032, Kalax.0061s0148, Kalax.1025s0010, Kalax.0002s0298, Kalax.0949s0014, Kalax.0164s0085, Kalax.0089s0049, Kalax.0111s0040, Kalax.0254s0009, Kalax.0017s0022, Kalax.0119s0062, Kalax.0106s0030, Kalax.0714s0004, Kalax.0045s0048, Kalax.0027s0140, Kalax.0040s0078, Kalax.0384s0017, Kalax.0999s0006, Kalax.0191s0034, Kalax.0732s0013, Kalax.0003s0006,
Kalax.1048s0009, Kalax.1179s0008, Kalax.0152s0011, Kalax.0127s0077, Kalax.0057s0157, Kalax.0402s0011, Kalax.0006s0154, Kalax.0005s0243, Kalax.0762s0002, Kalax.0182s0012, Kalax.0125s0060, Kalax.0114s0102, Kalax.0441s0015, Kalax.0904s0001, Kalax.0028s0163, Kalax.0336s0017, Kalax.0810s0007, Kalax.0028s0121, Kalax.0199s0042, Kalax.0905s0023, Kalax.0249s0009, Kalax.0066s0083, Kalax.0060s0025, Kalax.0009s0261, Kalax.0036s0006,
Kalax.0126s0059, Kalax.0831s0004, Kalax.0157s0046, Kalax.0186s0019, Kalax.0342s0006, Kalax.0237s0015, Kalax.0001s0162, Kalax.0260s0016, Kalax.0960s0007, Kalax.0041s0102, Kalax.0607s0015, Kalax.0018s0116, Kalax.0102s0036, Kalax.0043s0002, Kalax.0035s0066, Kalax.0164s0101, Kalax.0076s0084, Kalax.0113s0016, Kalax.0156s0044, Kalax.0349s0032, Kalax.0146s0059, Kalax.0002s0267, Kalax.0197s0052, Kalax.0747s0003, Kalax.0048s0104,
Kalax.0016s0237, Kalax.1150s0006, Kalax.0008s0008, Kalax.0258s0033, Kalax.0049s0141, Kalax.0132s0093, Kalax.0003s0268, Kalax.0710s0006, Kalax.0108s0027, Kalax.0877s0003, Kalax.0780s0007, Kalax.0194s0010, Kalax.0237s0049, Kalax.0263s0058, Kalax.0317s0024, Kalax.0195s0074, Kalax.0822s0007, Kalax.0023s0122, Kalax.0415s0015, Kalax.0050s0027, Kalax.0981s0003, Kalax.0542s0011, Kalax.0057s0138, Kalax.0029s0012, Kalax.0740s0014,
Kalax.0340s0031, Kalax.0271s0036, Kalax.0892s0007, Kalax.0071s0042, Kalax.0100s0087, Kalax.0568s0015, Kalax.1423s0007, Kalax.0099s0075, Kalax.0027s0160, Kalax.0479s0015, Kalax.0018s0173, Kalax.0015s0204, Kalax.0376s0033, Kalax.1159s0006, Kalax.0005s0291, Kalax.0013s0111, Kalax.0917s0012, Kalax.0003s0229, Kalax.0006s0184, Kalax.0528s0013, Kalax.0017s0127, Kalax.0204s0003, Kalax.0012s0185, Kalax.0575s0005, Kalax.1194s0010,
Kalax.0007s0139, Kalax.0114s0113, Kalax.0360s0013, Kalax.0169s0018, Kalax.0010s0036, Kalax.0638s0008, Kalax.0013s0174, Kalax.0011s0021, Kalax.0065s0112, Kalax.0060s0116, Kalax.0029s0138, Kalax.0250s0009, Kalax.0063s0140, Kalax.0053s0008, Kalax.0204s0072, Kalax.0030s0068, Kalax.0167s0011, Kalax.0011s0181, Kalax.0044s0070, Kalax.0785s0026, Kalax.0218s0011, Kalax.0258s0068, Kalax.0149s0008, Kalax.0398s0027, Kalax.0653s0014,
Kalax.0364s0033, Kalax.0302s0051, Kalax.0005s0145, Kalax.0137s0082, Kalax.0026s0150, Kalax.0034s0142, Kalax.1319s0008, Kalax.0019s0026, Kalax.0315s0012, Kalax.0184s0007, Kalax.0955s0018, Kalax.0797s0005, Kalax.0004s0246, Kalax.0351s0058, Kalax.0213s0053, Kalax.0142s0050, Kalax.0052s0066, Kalax.0288s0035, Kalax.0003s0266, Kalax.0873s0014, Kalax.0695s0001, Kalax.0119s0002, Kalax.0190s0026, Kalax.0025s0134, Kalax.0023s0072,
Kalax.0154s0020, Kalax.0277s0059, Kalax.0347s0008, Kalax.1329s0006, Kalax.0968s0011, Kalax.0001s0002, Kalax.0327s0017, Kalax.0003s0054, Kalax.1404s0007, Kalax.1528s0005, Kalax.0930s0011, Kalax.0610s0008, Kalax.0120s0041, Kalax.0058s0075, Kalax.0057s0107, Kalax.0256s0052, Kalax.0006s0051, Kalax.0016s0002, Kalax.0028s0141, Kalax.0836s0018, Kalax.0310s0030, Kalax.0180s0024, Kalax.0132s0072, Kalax.0133s0034, Kalax.0341s0055,
Kalax.0028s0156, Kalax.0068s0090, Kalax.0032s0116, Kalax.0017s0082, Kalax.0026s0022, Kalax.0013s0188, Kalax.0357s0023, Kalax.0280s0036, Kalax.0634s0019, Kalax.0127s0058, Kalax.0030s0011, Kalax.0846s0016, Kalax.0041s0132, Kalax.1080s0012, Kalax.0602s0019, Kalax.0357s0024, Kalax.0792s0002, Kalax.0352s0015, Kalax.0620s0010, Kalax.0249s0030, Kalax.1368s0003, Kalax.0144s0051, Kalax.0289s0005, Kalax.0021s0068, Kalax.0345s0008,
Kalax.0116s0053, Kalax.0350s0022, Kalax.0210s0036, Kalax.0039s0048, Kalax.0442s0048, Kalax.0215s0026, Kalax.0753s0014, Kalax.0036s0026, Kalax.0601s0026, Kalax.0144s0025, Kalax.0100s0089, Kalax.0249s0006, Kalax.0258s0054, Kalax.0199s0045, Kalax.1354s0004, Kalax.0661s0019, Kalax.0002s0268, Kalax.0268s0053, Kalax.0159s0021, Kalax.1001s0008, Kalax.0440s0019, Kalax.0294s0004, Kalax.0012s0183, Kalax.0485s0012, Kalax.1709s0001,
Kalax.0166s0058, Kalax.0598s0019, Kalax.0039s0078, Kalax.0136s0007, Kalax.0102s0094, Kalax.0476s0017, Kalax.0588s0029, Kalax.0189s0060, Kalax.0157s0066, Kalax.0175s0042, Kalax.0575s0001, Kalax.0796s0009, Kalax.0065s0107, Kalax.0062s0103, Kalax.0141s0045, Kalax.0371s0015, Kalax.0012s0186, Kalax.0057s0031, Kalax.1359s0002, Kalax.0386s0034, Kalax.0216s0007, Kalax.0158s0004, Kalax.0055s0074, Kalax.0415s0011, Kalax.0671s0001,
Kalax.0379s0019, Kalax.0267s0026, Kalax.0368s0010, Kalax.0030s0019, Kalax.0020s0183, Kalax.0118s0057, Kalax.0757s0015, Kalax.0035s0036, Kalax.0092s0001, Kalax.0013s0002, Kalax.0175s0020, Kalax.0031s0089, Kalax.0064s0045, Kalax.0636s0018, Kalax.0959s0002, Kalax.0042s0007, Kalax.0493s0022, Kalax.1211s0007, Kalax.0093s0022, Kalax.0407s0019, Kalax.0383s0015, Kalax.0569s0007, Kalax.0439s0009, Kalax.0121s0042, Kalax.0973s0005,
Kalax.1090s0002, Kalax.0159s0062, Kalax.0110s0094, Kalax.0231s0029, Kalax.0078s0045, Kalax.0179s0040, Kalax.0815s0009, Kalax.0158s0035, Kalax.0360s0009, Kalax.0598s0013, Kalax.0041s0056, Kalax.1191s0005, Kalax.0013s0033, Kalax.0541s0015, Kalax.0545s0016, Kalax.0122s0058, Kalax.0943s0008, Kalax.0260s0037, Kalax.0818s0007, Kalax.0081s0063, Kalax.0820s0010, Kalax.0457s0031, Kalax.0940s0012, Kalax.0632s0005, Kalax.0522s0011,
Kalax.0114s0047, Kalax.0032s0095, Kalax.0064s0087, Kalax.0960s0003, Kalax.0554s0023, Kalax.0502s0006, Kalax.0427s0002, Kalax.0180s0058, Kalax.0177s0038, Kalax.1420s0001, Kalax.0854s0017, Kalax.0296s0016, Kalax.0013s0186, Kalax.0614s0024, Kalax.0501s0022, Kalax.0408s0017, Kalax.0288s0013, Kalax.0858s0016, Kalax.0018s0132, Kalax.1004s0006, Kalax.0450s0043, Kalax.0196s0024, Kalax.0400s0029, Kalax.1319s0003, Kalax.0184s0037,
Kalax.1612s0001, Kalax.0375s0053, Kalax.0073s0048, Kalax.0095s0020, Kalax.1301s0002, Kalax.0442s0049, Kalax.0150s0044, Kalax.0029s0168, Kalax.1219s0011, Kalax.0399s0032, Kalax.0308s0037, Kalax.0061s0129, Kalax.0189s0017, Kalax.0020s0198, Kalax.0124s0003, Kalax.0018s0092, Kalax.0298s0043, Kalax.0047s0074, Kalax.0300s0033, Kalax.0824s0003, Kalax.0782s0014, Kalax.0232s0057, Kalax.0286s0025, Kalax.0162s0052, Kalax.0297s0001,
Kalax.0141s0071, Kalax.0106s0042, Kalax.0140s0063, Kalax.0197s0008, Kalax.0143s0014, Kalax.0008s0125, Kalax.0544s0030, Kalax.0408s0004, Kalax.0075s0045, Kalax.0676s0009, Kalax.0120s0024, Kalax.0464s0004, Kalax.0826s0010, Kalax.0788s0003, Kalax.1081s0008, Kalax.0067s0112, Kalax.0040s0099, Kalax.0019s0035, Kalax.1299s0004, Kalax.0419s0011, Kalax.0152s0046, Kalax.0009s0110, Kalax.0017s0109, Kalax.0156s0037, Kalax.0196s0085,
Kalax.0025s0065, Kalax.0160s0025, Kalax.0029s0032, Kalax.0303s0032, Kalax.0047s0054, Kalax.0034s0099, Kalax.0076s0019, Kalax.0366s0034, Kalax.0003s0198, Kalax.0225s0031, Kalax.0195s0010, Kalax.0003s0103, Kalax.0022s0150, Kalax.1344s0003, Kalax.0575s0004, Kalax.0038s0130, Kalax.0164s0032, Kalax.0135s0063, Kalax.0174s0008, Kalax.1968s0001, Kalax.0013s0112, Kalax.0773s0024, Kalax.0422s0031, Kalax.0479s0003, Kalax.0080s0016,
Kalax.0079s0029, Kalax.0873s0003, Kalax.0195s0016, Kalax.0230s0029, Kalax.0057s0050, Kalax.0281s0006, Kalax.0099s0080, Kalax.0586s0012, Kalax.0006s0256, Kalax.0385s0024, Kalax.0016s0162, Kalax.0056s0069, Kalax.0046s0010, Kalax.0008s0206, Kalax.0660s0016, Kalax.0370s0009, Kalax.0177s0049, Kalax.0032s0048, Kalax.0007s0089, Kalax.0869s0002, Kalax.0006s0126, Kalax.0862s0015, Kalax.0485s0039, Kalax.0528s0024, Kalax.0143s0057,
Kalax.1459s0004, Kalax.0835s0002, Kalax.0621s0009, Kalax.0078s0089, Kalax.0218s0008, Kalax.0375s0015, Kalax.0854s0013, Kalax.0710s0024, Kalax.0869s0015, Kalax.0495s0008, Kalax.0661s0034, Kalax.1487s0002, Kalax.0550s0019, Kalax.0839s0009, Kalax.0706s0006, Kalax.0027s0049, Kalax.0423s0027, Kalax.0069s0020, Kalax.0420s0016, Kalax.0006s0083, Kalax.0179s0035, Kalax.0175s0023, Kalax.0114s0001, Kalax.0511s0008, Kalax.0320s0012,
Kalax.0351s0018, Kalax.0012s0115, Kalax.0117s0008, Kalax.0647s0014, Kalax.0191s0017, Kalax.0605s0009, Kalax.0217s0013, Kalax.0198s0010, Kalax.0143s0035, Kalax.0061s0011, Kalax.0182s0038, Kalax.0160s0044, Kalax.0360s0015, Kalax.0014s0100, Kalax.0266s0042, Kalax.0602s0023, Kalax.0034s0098, Kalax.1168s0007, Kalax.0017s0001, Kalax.0364s0005, Kalax.0007s0003, Kalax.0298s0024, Kalax.1182s0012, Kalax.0066s0006, Kalax.0035s0043
